Pathway: Glycerolipid metabolism - Collinsella sp. zg1085
KEGG pathway coll00561
Organism: Collinsella sp. zg1085 (Prokaryotes > Bacteria > Actinomycetota > Collinsella)
The steps and any description are KEGG's general ones. This genome's genes are matched to them by orthology.
Class: Metabolism > Lipid metabolism

Reactions:
  1-Acyl-sn-glycerol 3-phosphate => Phosphatidate. Phosphatidate + CoA <=> 1-Acyl-sn-glycerol 3-phosphate + Acyl-CoA (R02241, EC 2.3.1.51). Catalysed by 1-acyl-sn-glycerol-3-phosphate acyltransferase: KPC83_03985.
  Glycerol => sn-Glycerol 3-phosphate. ATP + Glycerol <=> ADP + sn-Glycerol 3-phosphate (R00847, EC 2.7.1.30). Catalysed by glycerol kinase: glpK (KPC83_00695), glpK (KPC83_05060).
  Acyl phosphate + sn-Glycerol 3-phosphate => 1-Acyl-sn-glycerol 3-phosphate. Acyl phosphate + sn-Glycerol 3-phosphate <=> 1-Acyl-sn-glycerol 3-phosphate + Orthophosphate (R12241, EC 2.3.1.275). Catalysed by acyl phosphate:glycerol-3-phosphate acyltransferase: plsY (KPC83_03965).
  1,2-Diacyl-sn-glycerol => 3-D-Glucosyl-1,2-diacylglycerol. UDP-glucose + 1,2-Diacyl-sn-glycerol <=> UDP + 3-D-Glucosyl-1,2-diacylglycerol (R02689, EC 2.4.1.315). Catalysed by processive 1,2-diacylglycerol beta-glucosyltransferase: KPC83_03885.
  3-D-Glucosyl-1,2-diacylglycerol => Diglucosyldiacylglycerol. 3-D-Glucosyl-1,2-diacylglycerol + UDP-glucose <=> Diglucosyldiacylglycerol + UDP (R04377, EC 2.4.1.315). Catalysed by processive 1,2-diacylglycerol beta-glucosyltransferase: KPC83_03885.
  D-Glycerate => 2-Phospho-D-glycerate. D-Glycerate + ATP <=> 2-Phospho-D-glycerate + ADP (R08572, EC 2.7.1.165). Catalysed by glycerate 2-kinase: tadA (KPC83_06920).
  Acyl-[acyl-carrier protein] => Acyl phosphate. Acyl-[acyl-carrier protein] + Orthophosphate <=> Acyl phosphate + Acyl-carrier protein (R12240, EC 2.3.1.274). Catalysed by phosphate acyltransferase: plsX (KPC83_04555).
